# Arginine biosynthesis - Paracoccus homiensis
KEGG pathway phoi00220
Organism: Paracoccus homiensis (Prokaryotes > Bacteria > Alphaproteobacteria > Paracoccus)
The steps and any description are KEGG's general ones. This genome's genes are matched to them by orthology.
Only part of this genome's gene assignments is listed here.
Class: Metabolism > Amino acid metabolism

[Urea cycle (module M00029, partly present)]
(1) Ammonia => Carbamoyl phosphate. Reaction R00149.
(2) Carbamoyl phosphate + L-Ornithine => L-Citrulline. Carbamoyl phosphate + L-Ornithine <=> Orthophosphate + L-Citrulline (R01398, EC 2.1.3.3). Catalysed by ornithine carbamoyltransferase: argF (ACLISE_03665).
(3) L-Citrulline + L-Aspartate => N-(L-Arginino)succinate. Reaction R01954.
(4) N-(L-Arginino)succinate => L-Arginine + Fumarate. N-(L-Arginino)succinate <=> Fumarate + L-Arginine (R01086, EC 4.3.2.1). Catalysed by argininosuccinate lyase: argH (ACLISE_09465).
(5) L-Arginine => L-Ornithine + Urea. L-Arginine + H2O <=> L-Ornithine + Urea (R00551, EC 3.5.3.1). Catalysed by arginase: rocF (ACLISE_03615).

[Further reactions]
N-Acetyl-L-glutamate => N-Acetyl-L-glutamate 5-phosphate. ATP + N-Acetyl-L-glutamate <=> ADP + N-Acetyl-L-glutamate 5-phosphate (R02649, EC 2.7.2.8). Catalysed by acetylglutamate kinase: argB (ACLISE_10155).
N-Acetyl-L-glutamate 5-phosphate => N-Acetyl-L-glutamate 5-semialdehyde. N-Acetyl-L-glutamate 5-semialdehyde + Orthophosphate + NADP+ <=> N-Acetyl-L-glutamate 5-phosphate + NADPH + H+ (R03443, EC 1.2.1.38). Catalysed by N-acetyl-gamma-glutamyl-phosphate reductase: argC (ACLISE_00175).
L-Glutamine => Carbamoyl phosphate. 2 ATP + L-Glutamine + HCO3- + H2O <=> 2 ADP + Orthophosphate + L-Glutamate + Carbamoyl phosphate (R00575, EC 6.3.5.5). Catalysed by carbamoyl-phosphate synthase large subunit: carB (ACLISE_12020); carbamoyl-phosphate synthase small subunit: carA (ACLISE_02105).
L-Glutamine => Ammonia. L-Glutamine + H2O <=> L-Glutamate + Ammonia (R00256, EC 3.5.1.2, 6.3.5.5). Catalysed by carbamoyl-phosphate synthase large subunit: carB; carbamoyl-phosphate synthase small subunit: carA; phosphoribosylformylglycinamidine synthase subunit PurQ / glutaminase: purQ (ACLISE_02285).
Urea => Ammonia + HCO3-. Urea + 2 H2O <=> HCO3- + 2 Ammonia (R13420, EC 3.5.1.5). Catalysed by urease subunit alpha: ureC (ACLISE_01300).
